# Valine, leucine and isoleucine biosynthesis - Lotus japonicus
KEGG pathway lja00290
Organism: Lotus japonicus (Eukaryotes > Plants > Eudicots > Pea family)
Genes are placed on KEGG's reference pathway by orthology. The organism may not use every step.
Class: Metabolism > Amino acid metabolism

## Valine/isoleucine biosynthesis, pyruvate => valine / 2-oxobutanoate => isoleucine (module M00019, complete in this genome)
1) Pyruvate => (S)-2-Acetolactate. (S)-2-Acetolactate + CO2 <=> 2 Pyruvate (R00226, EC 2.2.1.6). Catalysed by acetolactate synthase I/II/III large subunit: Lj1g3v1513620.1, Lj6g3v2043240.1; acetolactate synthase I/III small subunit: Lj4g3v2689680.1, Lj4g3v2689680.2.
2) (S)-2-Acetolactate <=> 3-Hydroxy-3-methyl-2-oxobutanoic acid (R05071, EC 1.1.1.86). Catalysed by ketol-acid reductoisomerase: Lj0g3v0306839.1.
3) 3-Hydroxy-3-methyl-2-oxobutanoic acid <=> (R)-2,3-Dihydroxy-3-methylbutanoate. (R)-2,3-Dihydroxy-3-methylbutanoate + NADP+ <=> 3-Hydroxy-3-methyl-2-oxobutanoic acid + NADPH + H+ (R04440, EC 1.1.1.86). Catalysed by ketol-acid reductoisomerase: Lj0g3v0306839.1.
* Alternative to steps 2-3: (S)-2-Acetolactate => (R)-2,3-Dihydroxy-3-methylbutanoate. (R)-2,3-Dihydroxy-3-methylbutanoate + NADP+ <=> (S)-2-Acetolactate + NADPH + H+ (R04439, EC 1.1.1.86). Catalysed by ketol-acid reductoisomerase: Lj0g3v0306839.1.
4) (R)-2,3-Dihydroxy-3-methylbutanoate => 3-Methyl-2-oxobutanoic acid. (R)-2,3-Dihydroxy-3-methylbutanoate <=> 3-Methyl-2-oxobutanoic acid + H2O (R04441, EC 4.2.1.9). Catalysed by dihydroxy-acid dehydratase: Lj6g3v1880240.1.
5) 3-Methyl-2-oxobutanoic acid => L-Valine. L-Valine + 2-Oxoglutarate <=> 3-Methyl-2-oxobutanoic acid + L-Glutamate (R01214, EC 2.6.1.42). Catalysed by branched-chain amino acid aminotransferase: Lj0g3v0334729.1, Lj0g3v0334729.2, Lj0g3v0334729.3, Lj2g3v1983990.1, Lj0g3v0097809.1, Lj4g3v0412790.1, Lj4g3v0412790.2, Lj4g3v0412790.3, Lj4g3v0412790.4.
6) New starting compound: 2-Oxobutanoate => (S)-2-Aceto-2-hydroxybutanoate. Pyruvate + 2-Oxobutanoate <=> (S)-2-Aceto-2-hydroxybutanoate + CO2 (R08648, EC 2.2.1.6). Catalysed by acetolactate synthase I/II/III large subunit: Lj1g3v1513620.1, Lj6g3v2043240.1; acetolactate synthase I/III small subunit: Lj4g3v2689680.1, Lj4g3v2689680.2.
7) (S)-2-Aceto-2-hydroxybutanoate <=> (R)-3-Hydroxy-3-methyl-2-oxopentanoate (R05069, EC 1.1.1.86). Catalysed by ketol-acid reductoisomerase: Lj0g3v0306839.1.
8) (R)-3-Hydroxy-3-methyl-2-oxopentanoate <=> (R)-2,3-Dihydroxy-3-methylpentanoate. (R)-2,3-Dihydroxy-3-methylpentanoate + NADP+ <=> (R)-3-Hydroxy-3-methyl-2-oxopentanoate + NADPH + H+ (R05068, EC 1.1.1.86). Catalysed by ketol-acid reductoisomerase: Lj0g3v0306839.1.
9) (R)-2,3-Dihydroxy-3-methylpentanoate => (S)-3-Methyl-2-oxopentanoic acid. (R)-2,3-Dihydroxy-3-methylpentanoate <=> (S)-3-Methyl-2-oxopentanoic acid + H2O (R05070, EC 4.2.1.9). Catalysed by dihydroxy-acid dehydratase: Lj6g3v1880240.1.
10) (S)-3-Methyl-2-oxopentanoic acid => L-Isoleucine. L-Isoleucine + 2-Oxoglutarate <=> (S)-3-Methyl-2-oxopentanoic acid + L-Glutamate (R02199, EC 2.6.1.42). Catalysed by branched-chain amino acid aminotransferase: Lj0g3v0334729.1, Lj0g3v0334729.2, Lj0g3v0334729.3, Lj2g3v1983990.1, Lj0g3v0097809.1, Lj4g3v0412790.1, Lj4g3v0412790.2, Lj4g3v0412790.3, Lj4g3v0412790.4.

## Leucine biosynthesis, 2-oxoisovalerate => 2-oxoisocaproate (module M00432, complete in this genome)
1) 3-Methyl-2-oxobutanoic acid + Acetyl-CoA => alpha-Isopropylmalate. alpha-Isopropylmalate + CoA <=> Acetyl-CoA + 3-Methyl-2-oxobutanoic acid + H2O (R01213, EC 2.3.3.13). Catalysed by 2-isopropylmalate synthase: Lj5g3v2298240.1, Lj1g3v3690020.1, Lj1g3v3690020.2, Lj1g3v3690020.3, Lj1g3v3690180.1, Lj1g3v3690180.2.
2) alpha-Isopropylmalate <=> (2R,3S)-3-Isopropylmalate. alpha-Isopropylmalate <=> 2-Isopropylmaleate + H2O (R03968, EC 4.2.1.33). Catalysed by 3-isopropylmalate/(R)-2-methylmalate dehydratase large subunit: Lj0g3v0281259.1, Lj0g3v0281259.2, Lj0g3v0281259.3, Lj6g3v0096480.1; 3-isopropylmalate/(R)-2-methylmalate dehydratase small subunit: Lj3g3v2224690.1, Lj3g3v2224690.2, Lj3g3v2224700.1. Then: (2R,3S)-3-Isopropylmalate <=> 2-Isopropylmaleate + H2O (R04001, EC 4.2.1.33). Catalysed by 3-isopropylmalate/(R)-2-methylmalate dehydratase large subunit: Lj0g3v0281259.1, Lj0g3v0281259.2, Lj0g3v0281259.3, Lj6g3v0096480.1; 3-isopropylmalate/(R)-2-methylmalate dehydratase small subunit: Lj3g3v2224690.1, Lj3g3v2224690.2, Lj3g3v2224700.1.
3) (2R,3S)-3-Isopropylmalate => 4-Methyl-2-oxopentanoate. (2R,3S)-3-Isopropylmalate + NAD+ <=> (2S)-2-Isopropyl-3-oxosuccinate + NADH + H+ (R04426, EC 1.1.1.85). Catalysed by 3-isopropylmalate dehydrogenase: Lj3g3v0030650.1. Then: 4-Methyl-2-oxopentanoate + CO2 <=> (2S)-2-Isopropyl-3-oxosuccinate (R01652). Non-enzymatic.

## Isoleucine biosynthesis, pyruvate => 2-oxobutanoate (module M00535, partly present)
1) Pyruvate => (R)-2-Methylmalate. Reaction R07399. No gene is listed for this step.
2) (R)-2-Methylmalate => 2-Methylmaleate. (R)-2-Methylmalate <=> 2-Methylmaleate + H2O (R03896, EC 4.2.1.35). Catalysed by 3-isopropylmalate/(R)-2-methylmalate dehydratase large subunit: Lj0g3v0281259.1, Lj0g3v0281259.2, Lj0g3v0281259.3, Lj6g3v0096480.1; 3-isopropylmalate/(R)-2-methylmalate dehydratase small subunit: Lj3g3v2224690.1, Lj3g3v2224690.2, Lj3g3v2224700.1.
3) 2-Methylmaleate => D-erythro-3-Methylmalate. 2-Methylmaleate + H2O <=> D-erythro-3-Methylmalate (R03898, EC 4.2.1.35). Catalysed by 3-isopropylmalate/(R)-2-methylmalate dehydratase large subunit: Lj0g3v0281259.1, Lj0g3v0281259.2, Lj0g3v0281259.3, Lj6g3v0096480.1; 3-isopropylmalate/(R)-2-methylmalate dehydratase small subunit: Lj3g3v2224690.1, Lj3g3v2224690.2, Lj3g3v2224700.1.
4) D-erythro-3-Methylmalate => 2-Oxobutanoate. 2-Oxobutanoate + CO2 + NADH + H+ <=> D-erythro-3-Methylmalate + NAD+ (R00994, EC 1.1.1.85). Catalysed by 3-isopropylmalate dehydrogenase: Lj3g3v0030650.1.

## Further reactions
* L-Threonine => 2-Oxobutanoate. L-Threonine <=> 2-Oxobutanoate + Ammonia (R00996, EC 4.3.1.19). Catalysed by threonine dehydratase: Lj1g3v4450420.1, Lj5g3v0691270.1.
* L-Leucine <=> 4-Methyl-2-oxopentanoate. L-Leucine + 2-Oxoglutarate <=> 4-Methyl-2-oxopentanoate + L-Glutamate (R01090, EC 2.6.1.42). Catalysed by branched-chain amino acid aminotransferase: Lj0g3v0334729.1, Lj0g3v0334729.2, Lj0g3v0334729.3, Lj2g3v1983990.1, Lj0g3v0097809.1, Lj4g3v0412790.1, Lj4g3v0412790.2, Lj4g3v0412790.3, Lj4g3v0412790.4.

## Modules complete in this genome
* Valine/isoleucine biosynthesis, pyruvate => valine / 2-oxobutanoate => isoleucine (M00019)
* Isoleucine biosynthesis, threonine => 2-oxobutanoate => isoleucine (M00570)
* Leucine biosynthesis, 2-oxoisovalerate => 2-oxoisocaproate (M00432)
